Organism: Helianthus annuus
Source: MapMan bin assignment (PLAZA 5.0)

Component DRE2 (2):
HanXRQChr03g0086691, HanXRQChr17g0533671

Component TAH18 (1):
HanXRQChr12g0376471

MapMan bin: Coenzyme metabolism > iron-sulfur cluster assembly machinery > cytosolic CIA system > assembly phase > electron donor complex
Identifier: 7.11.3.1.1
Parent bin: Coenzyme metabolism > iron-sulfur cluster assembly machinery > cytosolic CIA system > assembly phase
Child terms with annotated genes: Coenzyme metabolism > iron-sulfur cluster assembly machinery > cytosolic CIA system > assembly phase > electron donor complex > component DRE2 (2); Coenzyme metabolism > iron-sulfur cluster assembly machinery > cytosolic CIA system > assembly phase > electron donor complex > component TAH18 (1)
